Organism: Erythranthe guttata. Proteins placed by automatic annotation (unreviewed entries).

Member: tRNA 4-demethylwyosine synthase (AdoMet-dependent) (EC 4.1.3.44). Genes: MIMGU_mgv1a002531mg (A0A022RYS4)
  N(1)-methylguanosine(37) in tRNA(Phe) + pyruvate + S-adenosyl-L-methionine = 4-demethylwyosine(37) in tRNA(Phe) + 5'-deoxyadenosine + L-methionine + CO2 + H2O [RHEA:36347]
Member: tRNA(Phe) 7-[(3-amino-3-carboxypropyl)-4-demethylwyosine(37)-N(4)]-methyltransferase (EC 2.1.1.282); tRNA(Phe) (4-demethylwyosine(37)-C(7)) aminocarboxypropyltransferase (EC 2.5.1.114). Genes: MIMGU_mgv1a000701mg (A0A022QMS6)
  4-demethyl-7-[(3S)-3-amino-3-carboxypropyl]wyosine(37) in tRNA(Phe) + S-adenosyl-L-methionine = 7-[(3S)-3-amino-3-carboxypropyl]wyosine(37) in tRNA(Phe) + S-adenosyl-L-homocysteine + H(+) [RHEA:36635]
  4-demethylwyosine(37) in tRNA(Phe) + S-adenosyl-L-methionine = 4-demethyl-7-[(3S)-3-amino-3-carboxypropyl]wyosine(37) in tRNA(Phe) + S-methyl-5'-thioadenosine + H(+) [RHEA:36355]

Pathway: wybutosine-tRNA(Phe) biosynthesis (trna modification) in Erythranthe guttata.
